Caprolactam degradation - Amycolatopsis bartoniae
KEGG pathway abar00930
Organism: Amycolatopsis bartoniae (Prokaryotes > Bacteria > Actinomycetota > Amycolatopsis)
Projected from a reference pathway through KEGG orthologs, so not all of it need apply to this organism.
Class: Metabolism > Xenobiotics biodegradation and metabolism

Reactions
  epsilon-Caprolactone => 6-Hydroxyhexanoic acid. epsilon-Caprolactone + H2O <=> 6-Hydroxyhexanoic acid (R03751, EC 3.1.1.17). Catalysed by gluconolactonase: AMYBAR_002421.
  Adipate semialdehyde => Adipate. Adipate semialdehyde + NADP+ + H2O <=> Adipate + NADPH + H+ (R05099, EC 1.2.1.4). Catalysed by NADP-dependent aldehyde dehydrogenase: AMYBAR_002297.
  5-Carboxy-2-pentenoyl-CoA => (3S)-3-Hydroxyadipyl-CoA. 5-Carboxy-2-pentenoyl-CoA + H2O <=> (3S)-3-Hydroxyadipyl-CoA (R06942, EC 4.2.1.17). Catalysed by enoyl-CoA hydratase: AMYBAR_000491, AMYBAR_002435, AMYBAR_003969, AMYBAR_004037, AMYBAR_004659, AMYBAR_004668, AMYBAR_006134; 3-hydroxyacyl-CoA dehydrogenase / enoyl-CoA hydratase / 3-hydroxybutyryl-CoA epimerase: AMYBAR_006279.
  (3S)-3-Hydroxyadipyl-CoA => 3-Oxoadipyl-CoA. (3S)-3-Hydroxyadipyl-CoA + NAD+ <=> 3-Oxoadipyl-CoA + NADH + H+ (R06941, EC 1.1.1.35). Catalysed by 3-hydroxyacyl-CoA dehydrogenase / enoyl-CoA hydratase / 3-hydroxybutyryl-CoA epimerase: AMYBAR_006279.
